A KEGG organism pathway
Organism: Alistipes onderdonkii subsp. vulgaris (Prokaryotes > Bacteria > Bacteroidota > Alistipes)
The steps and any description are KEGG's general ones. This genome's genes are matched to them by orthology.

[Reaction sequence 1 (genes listed for only part of it)]
Step 1: GTP => 2,5-Diamino-6-(5-phospho-D-ribosylamino)pyrimidin-4(3H)-one. GTP + 4 H2O <=> Formate + 2,5-Diamino-6-(5-phospho-D-ribosylamino)pyrimidin-4(3H)-one + 2 Orthophosphate (R00425, EC 3.5.4.25). Catalysed by 3,4-dihydroxy 2-butanone 4-phosphate synthase / GTP cyclohydrolase II: ribBA (A3BBH6_28810).
Step 2: 2,5-Diamino-6-(5-phospho-D-ribosylamino)pyrimidin-4(3H)-one => 5-Amino-6-(5'-phosphoribosylamino)uracil. Reaction R03459. No gene is listed for this step.
Step 3: 5-Amino-6-(5'-phosphoribosylamino)uracil => 5-Amino-6-(5'-phospho-D-ribitylamino)uracil. Reaction R03458. No gene is listed for this step.
Step 4: 5-Amino-6-(5'-phospho-D-ribitylamino)uracil => 5-Amino-6-(1-D-ribitylamino)uracil. Reaction R07280. No gene is listed for this step.
Step 5: New starting compound: D-Ribulose 5-phosphate => L-3,4-Dihydroxybutan-2-one 4-phosphate. D-Ribulose 5-phosphate <=> L-3,4-Dihydroxybutan-2-one 4-phosphate + Formate (R07281, EC 4.1.99.12). Catalysed by 3,4-dihydroxy 2-butanone 4-phosphate synthase / GTP cyclohydrolase II: ribBA.
Step 6: 5-Amino-6-(1-D-ribitylamino)uracil + L-3,4-Dihydroxybutan-2-one 4-phosphate => 6,7-Dimethyl-8-(D-ribityl)lumazine. 5-Amino-6-(1-D-ribitylamino)uracil + L-3,4-Dihydroxybutan-2-one 4-phosphate <=> 6,7-Dimethyl-8-(D-ribityl)lumazine + 2 H2O + Orthophosphate (R04457, EC 2.5.1.78). Catalysed by 6,7-dimethyl-8-ribityllumazine synthase: ribH (A3BBH6_16320).
Step 7: 6,7-Dimethyl-8-(D-ribityl)lumazine => Riboflavin. 2 6,7-Dimethyl-8-(D-ribityl)lumazine <=> Riboflavin + 5-Amino-6-(1-D-ribitylamino)uracil (R00066, EC 2.5.1.9). Catalysed by riboflavin synthase: A3BBH6_02460.
Step 8: Riboflavin => FMN. ATP + Riboflavin <=> ADP + FMN (R00549, EC 2.7.1.26). Catalysed by riboflavin kinase / FMN adenylyltransferase: A3BBH6_27650.
Step 9: FMN => FAD. ATP + FMN <=> Diphosphate + FAD (R00161, EC 2.7.7.2). Catalysed by riboflavin kinase / FMN adenylyltransferase: A3BBH6_27650.

[Further reactions]
* Dimethylallyl phosphate + Reduced FMN => Prenylated FMNH2. Dimethylallyl phosphate + Reduced FMN <=> Prenylated FMNH2 + Orthophosphate (R11225, EC 2.5.1.129). Catalysed by flavin prenyltransferase: A3BBH6_09940.

The pathway described above: Riboflavin metabolism - Alistipes onderdonkii subsp. vulgaris
KEGG pathway aok00740
Class: Metabolism > Metabolism of cofactors and vitamins
